Clusters of the STRING functional association network
Organism: Amycolatopsis mediterranei S699

Mixed, incl. F5/8 type C domain, and SnoaL-like polyketide cyclase: RAM_RS18860, RAM_RS18865, RAM_RS20600, RAM_RS20735, RAM_RS22430, RAM_RS26340, RAM_RS28625, RAM_RS28635, RAM_RS28640, FabG-14, RAM_RS28650, MhpC-3, mhpB, RAM_RS29185
Mixed, incl. Catalytic LigB subunit of aromatic ring-opening dioxygenase, and 1-deoxy-D-xylulose 5-phosphate metabolic process: RAM_RS28640, FabG-14, RAM_RS28650, MhpC-3, mhpB
Mixed, incl. Metallocarboxypeptidase activity, and Exo-beta-D-glucosaminidase, Ig-fold domain: RAM_RS20600, RAM_RS20735, RAM_RS22430, RAM_RS26340, RAM_RS29185
Mixed, incl. DNA topoisomerase type II (double strand cut, ATP-hydrolyzing) activity, and DNA geometric change: RAM_42625, RAM_RS41800, RAM_RS41805, RAM_RS41810, RAM_RS41815
Terpene catabolic process, and GntR, C-terminal: RAM_RS27025, RAM_RS27030, RAM_RS27035, RAM_RS27040, VanR
Mixed, incl. NIPSNAP, and SnoaL-like domain: RAM_RS23965, RAM_RS23970, RAM_RS23975, RAM_RS23980, RAM_RS23985
Cupin 2, conserved barrel, and Protein of unknown function DUF1304: RAM_RS18125, RAM_RS26545, RAM_RS26550, RAM_RS26555, RAM_RS27060, RimI-2, RAM_RS27610, RAM_RS28630, RAM_RS32750, RAM_RS33510, RAM_RS41190
Cupin 2, conserved barrel: RAM_RS18125, RAM_RS27610, RAM_RS28630, RAM_RS32750, RAM_RS41190
Mostly uncharacterized, incl. MmyB-like transcription regulator ligand binding, and Winged helix DNA-binding domain: RAM_RS17490, RAM_RS17495, RAM_RS17940, RAM_RS17945, RAM_RS17950, RAM_18570, RAM_RS18645, RAM_RS18650, RAM_RS18655, RAM_RS18665, RAM_RS18675, RAM_RS18680, RAM_RS24180, RAM_RS24185, RAM_RS24190, RAM_RS24195, RAM_RS25495, RAM_RS25500
Mixed, incl. Winged helix DNA-binding domain, and MmyB-like transcription regulator ligand binding: RAM_RS17490, RAM_RS17495, RAM_RS18665, RAM_RS18680, RAM_RS25495, RAM_RS25500
Mixed, incl. N-acylphosphatidylethanolamine-specific phospholipase D activity, and Antibiotic biosynthesis monooxygenase: RAM_18570, RAM_RS24180, RAM_RS24185, RAM_RS24190, RAM_RS24195
Mixed, incl. XFP C-terminal domain, and Lipid degradation: RAM_RS51155, RAM_RS51515, RAM_RS28085, RAM_RS28090, RAM_28555, RAM_RS28100
Mixed, incl. Alpha/beta hydrolase fold-1, and Sodium: DhaA, RAM_RS03055, RAM_RS05625, RAM_RS05630, PadR, RAM_RS09105, RAM_RS09110, RAM_RS12845, RAM_RS15215, RAM_RS16835, RAM_RS17845, RAM_RS17850, RAM_RS17855, RAM_RS17860, RAM_RS18480, RAM_RS18975, RAM_RS18980, RAM_RS18985, RAM_RS18990, RAM_RS18995, RAM_RS19525, RAM_RS19955, RAM_RS23215, RAM_RS23220, RAM_RS23225, RAM_RS24860, RAM_RS25070, RAM_RS25755, RAM_RS25760, RAM_RS25765, RAM_RS25770, RAM_RS25775, RAM_RS26540, DhaA-2, RAM_RS32545, RAM_RS33790, RAM_RS33795, RAM_RS34695, RAM_RS34930, RAM_RS34935, RAM_RS34940, RAM_RS38100, RAM_RS38300, RAM_RS38920, RAM_RS43830, RAM_RS43835, RAM_RS44420, nhaA, RAM_RS44430, RAM_RS44435, RAM_RS46265, RAM_RS46275, RAM_RS46280, RAM_RS46285
Mixed, incl. Alpha/beta hydrolase fold-1, and Sodium: DhaA, RAM_RS03055, RAM_RS05625, RAM_RS05630, PadR, RAM_RS09105, RAM_RS09110, RAM_RS12845, RAM_RS15215, RAM_RS16835, RAM_RS17845, RAM_RS17850, RAM_RS17855, RAM_RS17860, RAM_RS18480, RAM_RS19525, RAM_RS19955, RAM_RS23215, RAM_RS23220, RAM_RS23225, RAM_RS24860, RAM_RS25070, RAM_RS25755, RAM_RS25760, RAM_RS25765, RAM_RS25770, RAM_RS25775, RAM_RS26540, DhaA-2, RAM_RS32545, RAM_RS33790, RAM_RS33795, RAM_RS34695, RAM_RS34930, RAM_RS34935, RAM_RS34940, RAM_RS38100, RAM_RS38300, RAM_RS38920, RAM_RS43830, RAM_RS43835, RAM_RS44420, nhaA, RAM_RS44430, RAM_RS44435, RAM_RS46265, RAM_RS46275, RAM_RS46280, RAM_RS46285
Alpha/beta hydrolase fold-1, and Sodium: DhaA, RAM_RS03055, RAM_RS05625, RAM_RS05630, PadR, RAM_RS09105, RAM_RS09110, RAM_RS12845, RAM_RS15215, RAM_RS16835, RAM_RS17845, RAM_RS17850, RAM_RS17855, RAM_RS17860, RAM_RS18480, RAM_RS19525, RAM_RS19955, RAM_RS23215, RAM_RS23220, RAM_RS23225, RAM_RS24860, RAM_RS25070, RAM_RS26540, DhaA-2, RAM_RS32545, RAM_RS33790, RAM_RS33795, RAM_RS34695, RAM_RS34930, RAM_RS34935, RAM_RS34940, RAM_RS38100, RAM_RS38300, RAM_RS38920, RAM_RS43830, RAM_RS43835, RAM_RS44420, nhaA, RAM_RS44430, RAM_RS44435, RAM_RS46265, RAM_RS46275, RAM_RS46280, RAM_RS46285
Alpha/beta hydrolase fold-1, and Cell outer membrane: DhaA, RAM_RS03055, RAM_RS05625, RAM_RS05630, RAM_RS12845, RAM_RS15215, RAM_RS16835, RAM_RS17845, RAM_RS17850, RAM_RS17855, RAM_RS17860, RAM_RS18480, RAM_RS19525, RAM_RS19955, RAM_RS23215, RAM_RS23220, RAM_RS23225, RAM_RS24860, RAM_RS25070, RAM_RS26540, DhaA-2, RAM_RS32545, RAM_RS33790, RAM_RS33795, RAM_RS34695, RAM_RS34930, RAM_RS34935, RAM_RS34940, RAM_RS38100, RAM_RS38300, RAM_RS38920, RAM_RS43830, RAM_RS43835
Mostly uncharacterized, incl. GDP-mannose 4,6 dehydratase, and Pyridoxamine 5-phosphate oxidase: RAM_RS01970, RAM_RS02465, RAM_RS02470, RAM_RS14725, RAM_RS14730, RAM_RS14735, RAM_RS14740, RAM_RS14745, RAM_RS19790, RAM_RS19795, RAM_RS20960, ChaA, RAM_RS22740, RAM_RS22895, RAM_RS22900, GalE-6, Hmd-4, RAM_RS29540, RAM_RS29675, RAM_RS29680, RAM_RS30275, GalE-7, RAM_RS41895, RAM_42730, RAM_RS41905, RAM_RS41910, RAM_RS41915, RAM_RS41920, RAM_RS41925, RAM_RS41930, RAM_RS41935, RAM_RS41940, RAM_RS42265, RAM_RS43375, RAM_RS43380, RAM_RS43385
Alpha/beta hydrolase fold-1: DhaA, RAM_RS03055, RAM_RS05625, RAM_RS05630, RAM_RS12845, RAM_RS15215, RAM_RS16835, RAM_RS17845, RAM_RS17850, RAM_RS17855, RAM_RS17860, RAM_RS18480, RAM_RS19525, RAM_RS19955, RAM_RS24860, RAM_RS25070, RAM_RS26540, DhaA-2, RAM_RS32545, RAM_RS33790, RAM_RS33795, RAM_RS34695, RAM_RS38100, RAM_RS38300, RAM_RS38920, RAM_RS43830, RAM_RS43835
Alpha/beta hydrolase fold-1: DhaA, RAM_RS03055, RAM_RS12845, RAM_RS15215, RAM_RS16835, RAM_RS18480, RAM_RS19525, RAM_RS19955, RAM_RS24860, RAM_RS25070, RAM_RS26540, DhaA-2, RAM_RS32545, RAM_RS33790, RAM_RS33795, RAM_RS34695, RAM_RS38100, RAM_RS38300, RAM_RS38920, RAM_RS43830, RAM_RS43835
Alpha/beta hydrolase fold-1: RAM_RS03055, RAM_RS15215, RAM_RS16835, RAM_RS18480, RAM_RS19525, RAM_RS19955, RAM_RS24860, RAM_RS25070, RAM_RS26540, RAM_RS32545, RAM_RS33790, RAM_RS33795, RAM_RS34695, RAM_RS38100, RAM_RS38300, RAM_RS38920
Mostly uncharacterized, incl. Pyridoxamine 5-phosphate oxidase, and 2-5 RNA ligase superfamily: RAM_RS01970, RAM_RS02465, RAM_RS02470, RAM_RS14725, RAM_RS14730, RAM_RS14735, RAM_RS14740, RAM_RS14745, RAM_RS19790, RAM_RS19795, RAM_RS20960, RAM_RS22895, RAM_RS22900, Hmd-4, RAM_RS29540, RAM_RS29675, RAM_RS29680, RAM_RS30275, RAM_RS42265, RAM_RS43375, RAM_RS43380, RAM_RS43385
Epoxide hydrolase-like, and Serine aminopeptidase, S33: RAM_RS16835, RAM_RS19525, RAM_RS19955, RAM_RS24860, RAM_RS26540, RAM_RS32545, RAM_RS33790, RAM_RS33795, RAM_RS34695, RAM_RS38100, RAM_RS38300
Epoxide hydrolase-like, and Alpha/beta hydrolase fold: RAM_RS19525, RAM_RS33790, RAM_RS33795, RAM_RS34695, RAM_RS38100
Mixed, incl. Pyridoxamine 5-phosphate oxidase, and 2-5 RNA ligase superfamily: RAM_RS01970, RAM_RS20960, RAM_RS22895, RAM_RS22900, Hmd-4, RAM_RS29540, RAM_RS30275, RAM_RS42265, RAM_RS43375, RAM_RS43380, RAM_RS43385
Mixed, incl. Peptidase inhibitor family I36, and Pyridoxamine 5-phosphate oxidase: Hmd-4, RAM_RS29540, RAM_RS30275, RAM_RS43375, RAM_RS43380, RAM_RS43385
Mixed, incl. VanZ-like, and YjbR: PadR, RAM_RS09105, RAM_RS09110, RAM_RS46265, RAM_RS46275, RAM_RS46280, RAM_RS46285
Mixed, incl. Peptidase M15A, C-terminal, and Glyoxalase/fosfomycin resistance/dioxygenase domain: RAM_RS25755, RAM_RS25760, RAM_RS25765, RAM_RS25770, RAM_RS25775
Mixed, incl. ubiE/COQ5 methyltransferase family, and Alpha/beta hydrolase family: RAM_RS18975, RAM_RS18980, RAM_RS18985, RAM_RS18990, RAM_RS18995
Mixed, incl. Purine-cytosine permease Fcy2/21/22, and Site of DNA damage: RAM_RS07765, RAM_RS07770, RAM_RS07775, RAM_RS45270, RAM_RS45275, DraG, RAM_RS45285, RAM_RS45290, RAM_RS45295, DhaA-3
Mixed, incl. Purine-cytosine permease Fcy2/21/22, and Site of DNA damage: RAM_RS45275, DraG, RAM_RS45285, RAM_RS45290, RAM_RS45295
Mixed, incl. DJ-1/PfpI, and DNA binding HTH domain, AraC-type: RAM_RS12735, RAM_RS12740, RAM_RS12745, RAM_RS12755, RAM_RS12760, RAM_RS12765, RAM_RS12770, RAM_RS15510, RAM_RS17920, RAM_RS17925, RAM_RS17930, RAM_RS17935, RAM_RS19465, RAM_RS23765, RAM_RS25700, RAM_RS26485, RAM_RS26490, RAM_RS26495, RAM_RS26500, RAM_RS30120, RAM_RS31265, RAM_RS32755, RAM_RS32845, RAM_RS34555, RAM_RS34605, RAM_RS38490, RAM_RS38495, RAM_RS38500, RAM_RS38505, RAM_RS38510, RAM_RS38515, RAM_RS38740, RAM_RS39045, RAM_RS39050, PaaG-34, RAM_RS39060, RAM_RS39065
Mixed, incl. DJ-1/PfpI, and DNA binding HTH domain, AraC-type: RAM_RS12735, RAM_RS12740, RAM_RS12745, RAM_RS12755, RAM_RS12760, RAM_RS12765, RAM_RS12770, RAM_RS15510, RAM_RS19465, RAM_RS23765, RAM_RS25700, RAM_RS26485, RAM_RS26490, RAM_RS26495, RAM_RS26500, RAM_RS30120, RAM_RS31265, RAM_RS32755, RAM_RS32845, RAM_RS34555, RAM_RS34605, RAM_RS38740, RAM_RS39045, RAM_RS39050, PaaG-34, RAM_RS39060, RAM_RS39065
DJ-1/PfpI, and DNA binding HTH domain, AraC-type: RAM_RS12735, RAM_RS12740, RAM_RS12745, RAM_RS12755, RAM_RS12760, RAM_RS12765, RAM_RS12770, RAM_RS15510, RAM_RS19465, RAM_RS23765, RAM_RS25700, RAM_RS26485, RAM_RS26490, RAM_RS26495, RAM_RS26500, RAM_RS30120, RAM_RS31265, RAM_RS32755, RAM_RS32845, RAM_RS34555, RAM_RS34605, RAM_RS38740
Mixed, incl. 2-5 RNA ligase superfamily, and Pyridoxamine 5-phosphate oxidase-related: RAM_RS01970, RAM_RS20960, RAM_RS22895, RAM_RS22900, RAM_RS42265
DJ-1/PfpI, and Transcription regulator HTH, AraC- type: RAM_RS15510, RAM_RS19465, RAM_RS23765, RAM_RS25700, RAM_RS30120, RAM_RS31265, RAM_RS32755, RAM_RS32845, RAM_RS34555, RAM_RS34605, RAM_RS38740
Transcription regulator HTH, AraC- type, and Helix_turn_helix, arabinose operon control protein: RAM_RS19465, RAM_RS23765, RAM_RS30120, RAM_RS34555, RAM_RS34605
Mixed, incl. N-acylphosphatidylethanolamine-specific phospholipase D activity, and Fatty acid desaturase: RAM_RS12735, RAM_RS12740, RAM_RS12745, RAM_RS12755, RAM_RS12760, RAM_RS12765, RAM_RS12770
Mixed, incl. Isochorismatase-like, and DJ-1/PfpI: RAM_RS39045, RAM_RS39050, PaaG-34, RAM_RS39060, RAM_RS39065
Mixed, incl. Response to nitrosative stress, and Molybdopterin oxidoreductase Fe4S4 domain: RAM_RS38490, RAM_RS38495, RAM_RS38500, RAM_RS38505, RAM_RS38510, RAM_RS38515
Mixed, incl. Dihydrofolate reductase activity, and F420-binding domain, putative: RAM_RS00410, RAM_RS02100, RAM_RS04885, RAM_RS06570, RAM_RS06690, YaeR-2, RAM_RS15760, RAM_RS18765, RAM_RS20040, RAM_RS22380, RAM_RS25630, RAM_RS25780, RAM_RS26335, RAM_RS31095, Ndh-2, RAM_RS32105, RAM_RS32110, RAM_RS32115, RAM_RS32120, RAM_RS32125, RAM_RS32515, Qor-15, RAM_RS33000, RAM_RS33005, RAM_RS35445, RAM_RS36985, RAM_RS37180, RAM_RS40800, FabG-15, RAM_RS50915, RAM_RS41430, RAM_RS41435, RAM_RS44885, RAM_RS45115, tadA, RAM_RS45150
